Menaquinone biosynthesis in Streptomyces antnestii

Class: Quinol/quinone metabolism. Proteins placed by automatic annotation (unreviewed entries).

Sub-pathway: menaquinol from 1,4-dihydroxy-2-naphthoate
Step 2 of 2: demethylmenaquinone methyltransferase (EC 2.1.1.163). Genes: menG (EOT10_36540, A0A3S3U6A0)
  a 2-demethylmenaquinol + S-adenosyl-L-methionine = a menaquinol + S-adenosyl-L-homocysteine + H(+) [RHEA:42640]

Not placed at a step:
Member: futalosine hydrolase (EC 3.2.2.26). Genes: mqnB (EOT10_25740, A0A3S2XRV5)
  futalosine + H2O = dehypoxanthine futalosine + hypoxanthine [RHEA:25904]
Member: aminodeoxyfutalosine synthase (EC 2.5.1.120). Genes: mqnE (EOT10_36455, A0A437P2P8)
  3-[(1-carboxyvinyl)-oxy]benzoate + S-adenosyl-L-methionine + H2O = 6-amino-6-deoxyfutalosine + hydrogencarbonate + L-methionine + H(+) [RHEA:33075]
Member: cyclic dehypoxanthinyl futalosine synthase (EC 1.21.98.1). Genes: mqnC (EOT10_36530, A0A437P2S1)
  dehypoxanthine futalosine + S-adenosyl-L-methionine = cyclic dehypoxanthinylfutalosinate + 5'-deoxyadenosine + L-methionine + H(+) [RHEA:33083]
Member: 5,8-dihydroxy-2-naphthoate synthase (EC 4.1.99.29). Genes: mqnD (EOT10_25745, A0A437PH13)
  cyclic dehypoxanthinylfutalosinate = 1,4-dihydroxy-6-naphthoate + dihydroxyacetone [RHEA:33087]
Member: chorismate dehydratase (EC 4.2.1.151). Genes: mqnA (EOT10_36515, A0A3S2VSX1)
  chorismate = 3-[(1-carboxyvinyl)-oxy]benzoate + H2O [RHEA:40051]
Other members. Genes: menC (EOT10_19175, A0A3S2VH47), menC (EOT10_30435, A0A3S2YTJ2)
